Purine biosynthesis in Aminithiophilus ramosus J.5.4.2-T.3.5.2

Genome GCF_018069705.1 (Synergistota); 15 of 20 orthologous groups present.

- PurF, Glutamine phosphoribosylpyrophosphate amidotransferase (COG0034; EC 2.4.2.14): KAR29_RS03365 (WP_274374228.1, 458 aa)
  5-phospho-beta-D-ribosylamine + L-glutamate + diphosphate = 5-phospho-alpha-D-ribose 1-diphosphate + L-glutamine + H2O
- PurD, Phosphoribosylamine-glycine ligase (COG0151; EC 6.3.4.13): KAR29_RS03385 (WP_274374232.1, 423 aa)
  5-phospho-beta-D-ribosylamine + glycine + ATP = N(1)-(5-phospho-beta-D-ribosyl)glycinamide + ADP + phosphate + H(+)
- PurN, Folate-dependent phosphoribosylglycinamide formyltransferase (COG0299; EC 2.1.2.2): KAR29_RS03375 (WP_274374230.1, 199 aa)
  N(1)-(5-phospho-beta-D-ribosyl)glycinamide + (6R)-10-formyltetrahydrofolate = N(2)-formyl-N(1)-(5-phospho-beta-D-ribosyl)glycinamide + (6S)-5,6,7,8-tetrahydrofolate + H(+)
- PurL1, Phosphoribosylformylglycinamidine (FGAM) synthase, synthetase domain (COG0046; EC 6.3.5.3): KAR29_RS03360 (WP_274374227.1, 714 aa)
  N(2)-formyl-N(1)-(5-phospho-beta-D-ribosyl)glycinamide + L-glutamine + ATP + H2O = 2-formamido-N(1)-(5-O-phospho-beta-D-ribosyl)acetamidine + L-glutamate + ADP + phosphate + H(+)
- PurL2, Phosphoribosylformylglycinamidine (FGAM) synthase, glutamine amidotransferase domain (COG0047; EC 6.3.5.3): KAR29_RS03355 (WP_274374226.1, 230 aa)
  N(2)-formyl-N(1)-(5-phospho-beta-D-ribosyl)glycinamide + L-glutamine + ATP + H2O = 2-formamido-N(1)-(5-O-phospho-beta-D-ribosyl)acetamidine + L-glutamate + ADP + phosphate + H(+)
- PurS, Phosphoribosylformylglycinamidine (FGAM) synthase, PurS subunit (COG1828; EC 6.3.5.3): KAR29_RS03350 (WP_274374225.1, 83 aa)
  N(2)-formyl-N(1)-(5-phospho-beta-D-ribosyl)glycinamide + L-glutamine + ATP + H2O = 2-formamido-N(1)-(5-O-phospho-beta-D-ribosyl)acetamidine + L-glutamate + ADP + phosphate + H(+)
- PurM, Phosphoribosylaminoimidazole (AIR) synthetase (COG0150; EC 6.3.3.1): KAR29_RS03370 (WP_274374229.1, 325 aa)
  2-formamido-N(1)-(5-O-phospho-beta-D-ribosyl)acetamidine + ATP = 5-amino-1-(5-phospho-beta-D-ribosyl)imidazole + ADP + phosphate + H(+)
- PurE, Phosphoribosylcarboxyaminoimidazole (NCAIR) mutase (COG0041; EC 5.4.99.18): KAR29_RS03390 (WP_274374233.1, 174 aa)
  5-carboxyamino-1-(5-phospho-D-ribosyl)imidazole + H(+) = 5-amino-1-(5-phospho-D-ribosyl)imidazole-4-carboxylate
- PurC, Phosphoribosylaminoimidazole-succinocarboxamide (SAICAR) synthase (COG0152; EC 6.3.2.6): KAR29_RS03345 (WP_274374224.1, 240 aa)
  5-amino-1-(5-phospho-D-ribosyl)imidazole-4-carboxylate + L-aspartate + ATP = (2S)-2-[5-amino-1-(5-phospho-beta-D-ribosyl)imidazole-4-carboxamido]succinate + ADP + phosphate + 2 H(+)
- PurB, Adenylosuccinate lyase (COG0015; EC 4.3.2.2): KAR29_RS02980 (WP_274374158.1, 432 aa)
  (1) N(6)-(1,2-dicarboxyethyl)-AMP = fumarate + AMP. (2) (2S)-2-[5-amino-1-(5-phospho-beta-D-ribosyl)imidazole-4-carboxamido]succinate = 5-amino-1-(5-phospho-beta-D-ribosyl)imidazole-4-carboxamide + fumarate
- PurH, Phosphoribosylaminoimidazolecarboxamide formyltransferase (AICAR transformylase) (COG0138; EC 2.1.2.3): KAR29_RS03380 (WP_274374231.1, 507 aa)
  (6R)-10-formyltetrahydrofolate + 5-amino-1-(5-phospho-beta-D-ribosyl)imidazole-4-carboxamide = 5-formamido-1-(5-phospho-D-ribosyl)imidazole-4-carboxamide + (6S)-5,6,7,8-tetrahydrofolate
- PurA, Adenylosuccinate synthase (COG0104; EC 6.3.4.4): KAR29_RS05095 (WP_274374542.1, 428 aa)
  IMP + L-aspartate + GTP = N(6)-(1,2-dicarboxyethyl)-AMP + GDP + phosphate + 2 H(+)
- GuaB, IMP dehydrogenase/GMP reductase (COG0516; EC 1.1.1.205): KAR29_RS07275 (WP_274372350.1, 491 aa)
  IMP + NAD(+) + H2O = XMP + NADH + H(+)
- GuaA1, GMP synthase, glutamine amidotransferase domain (COG0518; EC 6.3.5.2): KAR29_RS09405 (WP_274374960.1, 514 aa)
  XMP + L-glutamine + ATP + H2O = GMP + L-glutamate + AMP + diphosphate + 2 H(+)
- GuaA2, GMP synthase, PP-ATPase domain/subunit (COG0519; EC 6.3.5.2): KAR29_RS09405 (WP_274374960.1, 514 aa)
  XMP + L-glutamine + ATP + H2O = GMP + L-glutamate + AMP + diphosphate + 2 H(+)
Not found in this genome: PurT (COG0027), PurU (COG0788), PurK (COG0026), PurP (COG1759), PurO (COG3363)
